Methane metabolism in Paraburkholderia fungorum
Subsystem of Paraburkholderia_fungorum_MAG_01__testmultiplegenomes_RAST_fbamodel_SEED_model (TheMEMOLab/SalmonMicrobialGenomeAtlas_SMGA), a genome-scale metabolic model of Paraburkholderia fungorum. It holds 3 reactions and 2 genes.
The model file names no subsystems; reactions are grouped by the subsystem or pathway that their identifiers have in BiGG, VMH, KEGG or MetaCyc, so a group may be only a fragment of its pathway.

1. D-Fructose-1,6-bisphosphate 1-phosphohydrolase (rxn00549_c0), EC 3.1.3.11
   H2O + D-fructose-1,6-bisphosphate => Phosphate + D-fructose-6-phosphate  (cytosol_0)
   Genes: Paraburkholderia_fungorum_MAG_01__testmultiplegenomes.RAST.CDS.1141

2. D fructose 1 6 bisphosphate D glyceraldehyde 3 phosphate lyase glycerone phosphate forming (rxn00786_c0), EC 4.1.2.13
   D-fructose-1,6-bisphosphate <=> Glycerone-phosphate + Glyceraldehyde3-phosphate  (cytosol_0)
   Genes: Paraburkholderia_fungorum_MAG_01__testmultiplegenomes.RAST.CDS.2180

3. S-(hydroxymethyl)glutathione synthase (rxn04791_c0), EC 4.4.1.22
   GSH + Formaldehyde <=> S-(Hydroxymethyl)glutathione  (cytosol_0)
   Genes: unknown gene

Genes: Paraburkholderia_fungorum_MAG_01__testmultiplegenomes.RAST.CDS.1141, Paraburkholderia_fungorum_MAG_01__testmultiplegenomes.RAST.CDS.2180